A KEGG organism pathway
Organism: Rhodanobacter denitrificans (Prokaryotes > Bacteria > other Gammaproteobacteria > Rhodanobacter)
The steps and any description are KEGG's general ones. This genome's genes are matched to them by orthology.

Reaction sequence 1
1. Acetyl-CoA + Oxaloacetate <=> Citrate. Citrate + CoA <=> Acetyl-CoA + H2O + Oxaloacetate (R00351, EC 2.3.3.1, 2.3.3.5). Catalysed by citrate synthase: R2APBS1_3347; 2-methylcitrate synthase: R2APBS1_1547.
2. Citrate <=> Isocitrate. Citrate <=> cis-Aconitate + H2O (R01325, EC 4.2.1.3). Catalysed by aconitate hydratase A / 2-methylisocitrate dehydratase: R2APBS1_1528. Then: Isocitrate <=> cis-Aconitate + H2O (R01900, EC 4.2.1.3). Catalysed by aconitate hydratase A / 2-methylisocitrate dehydratase: R2APBS1_1528. Alternatively: Citrate <=> Isocitrate (R01324, EC 4.2.1.3). Catalysed by aconitate hydratase A / 2-methylisocitrate dehydratase: R2APBS1_1528.
3. Isocitrate => 2-Oxoglutarate. Isocitrate + NADP+ <=> Oxalosuccinate + NADPH + H+ (R01899, EC 1.1.1.42). Catalysed by isocitrate dehydrogenase: R2APBS1_3737. Then: Oxalosuccinate <=> 2-Oxoglutarate + CO2 (R00268, EC 1.1.1.42). Catalysed by isocitrate dehydrogenase: R2APBS1_3737. Alternatively: Isocitrate + NADP+ <=> 2-Oxoglutarate + CO2 + NADPH + H+ (R00267, EC 1.1.1.42). Catalysed by isocitrate dehydrogenase: R2APBS1_3737. Alternatively: Isocitrate + NAD+ <=> 2-Oxoglutarate + CO2 + NADH + H+ (R00709, EC 1.1.1.41). Catalysed by isocitrate dehydrogenase (NAD+): R2APBS1_2605.
4. 2-Oxoglutarate + Enzyme N6-(lipoyl)lysine => [Dihydrolipoyllysine-residue succinyltransferase] S-succinyldihydrolipoyllysine. 2-Oxoglutarate + Thiamin diphosphate <=> 3-Carboxy-1-hydroxypropyl-ThPP + CO2 (R00621, EC 1.2.4.2). Catalysed by 2-oxoglutarate dehydrogenase E1 component: R2APBS1_1495. Then: 3-Carboxy-1-hydroxypropyl-ThPP + Enzyme N6-(lipoyl)lysine <=> [Dihydrolipoyllysine-residue succinyltransferase] S-succinyldihydrolipoyllysine + Thiamin diphosphate (R03316, EC 1.2.4.2). Catalysed by 2-oxoglutarate dehydrogenase E1 component: R2APBS1_1495. Alternatively: 2-Oxoglutarate + Enzyme N6-(lipoyl)lysine <=> [Dihydrolipoyllysine-residue succinyltransferase] S-succinyldihydrolipoyllysine + CO2 (R01700, EC 1.2.4.2). Catalysed by 2-oxoglutarate dehydrogenase E1 component: R2APBS1_1495.
5. [Dihydrolipoyllysine-residue succinyltransferase] S-succinyldihydrolipoyllysine <=> Succinyl-CoA + Enzyme N6-(dihydrolipoyl)lysine. Succinyl-CoA + Enzyme N6-(dihydrolipoyl)lysine <=> CoA + [Dihydrolipoyllysine-residue succinyltransferase] S-succinyldihydrolipoyllysine (R02570, EC 2.3.1.61). Catalysed by 2-oxoglutarate dehydrogenase E2 component (dihydrolipoamide succinyltransferase): R2APBS1_1494.
6. Enzyme N6-(dihydrolipoyl)lysine <=> Enzyme N6-(lipoyl)lysine. Enzyme N6-(dihydrolipoyl)lysine + NAD+ <=> Enzyme N6-(lipoyl)lysine + NADH + H+ (R07618, EC 1.8.1.4). Catalysed by dihydrolipoyl dehydrogenase: R2APBS1_1493, R2APBS1_3454.
7. Succinyl-CoA <=> Succinate. ATP + Succinate + CoA <=> ADP + Orthophosphate + Succinyl-CoA (R00405, EC 6.2.1.5). Catalysed by succinyl-CoA synthetase alpha subunit: R2APBS1_0698; succinyl-CoA synthetase beta subunit: R2APBS1_0697. Alternatively: Succinyl-CoA + Acetate <=> Acetyl-CoA + Succinate (R10343, EC 2.8.3.18). Catalysed by succinyl-CoA:acetate CoA-transferase: R2APBS1_2304.
8. Succinate <=> Fumarate. Quinone + Succinate <=> Hydroquinone + Fumarate (R02164, EC 1.3.5.1). Catalysed by succinate dehydrogenase flavoprotein subunit: R2APBS1_0213, R2APBS1_2375; succinate dehydrogenase iron-sulfur subunit: R2APBS1_0212, R2APBS1_2374; succinate dehydrogenase cytochrome b subunit: R2APBS1_0215, R2APBS1_2377; succinate dehydrogenase membrane anchor subunit: R2APBS1_0214, R2APBS1_2376.
9. Fumarate <=> (S)-Malate. (S)-Malate <=> Fumarate + H2O (R01082, EC 4.2.1.2). Catalysed by fumarate hydratase, class I: R2APBS1_3193; fumarate hydratase, class II: R2APBS1_1508.
10. (S)-Malate <=> Oxaloacetate. (S)-Malate + NAD+ <=> Oxaloacetate + NADH + H+ (R00342, EC 1.1.1.37). Catalysed by malate dehydrogenase: R2APBS1_1541.

Reaction sequence 2
1. Pyruvate + Thiamin diphosphate => 2-(alpha-Hydroxyethyl)thiamine diphosphate. Pyruvate + Thiamin diphosphate <=> 2-(alpha-Hydroxyethyl)thiamine diphosphate + CO2 (R00014, EC 1.2.4.1). Catalysed by pyruvate dehydrogenase E1 component: R2APBS1_3483.
2. 2-(alpha-Hydroxyethyl)thiamine diphosphate + Enzyme N6-(lipoyl)lysine <=> [Dihydrolipoyllysine-residue acetyltransferase] S-acetyldihydrolipoyllysine + Thiamin diphosphate (R03270, EC 1.2.4.1). Catalysed by pyruvate dehydrogenase E1 component: R2APBS1_3483.
3. [Dihydrolipoyllysine-residue acetyltransferase] S-acetyldihydrolipoyllysine <=> Acetyl-CoA + Enzyme N6-(dihydrolipoyl)lysine. Acetyl-CoA + Enzyme N6-(dihydrolipoyl)lysine <=> CoA + [Dihydrolipoyllysine-residue acetyltransferase] S-acetyldihydrolipoyllysine (R02569, EC 2.3.1.12). Catalysed by pyruvate dehydrogenase E2 component (dihydrolipoyllysine-residue acetyltransferase): R2APBS1_3455.
  Alternative to steps 1-3: Pyruvate => Acetyl-CoA. Pyruvate + CoA + NAD+ <=> Acetyl-CoA + CO2 + NADH + H+ (R00209, EC 1.2.1.104). Catalysed by pyruvate dehydrogenase E1 component: R2APBS1_3483; dihydrolipoyl dehydrogenase: R2APBS1_1493, R2APBS1_3454; pyruvate dehydrogenase E2 component (dihydrolipoyllysine-residue acetyltransferase): R2APBS1_3455.
4. Enzyme N6-(dihydrolipoyl)lysine <=> Enzyme N6-(lipoyl)lysine. Reaction R07618 (R2APBS1_1493, R2APBS1_3454), as in step 6 of reaction sequence 1.

Further reactions
  Oxaloacetate => Phosphoenolpyruvate. GTP + Oxaloacetate <=> GDP + Phosphoenolpyruvate + CO2 (R00431, EC 4.1.1.32). Catalysed by phosphoenolpyruvate carboxykinase (GTP): R2APBS1_0612.
  Oxaloacetate => Phosphoenolpyruvate. ITP + Oxaloacetate <=> IDP + Phosphoenolpyruvate + CO2 (R00726, EC 4.1.1.32). Catalysed by phosphoenolpyruvate carboxykinase (GTP): R2APBS1_0612.

Name of this pathway: Citrate cycle (TCA cycle) - Rhodanobacter denitrificans
KEGG pathway rhd00020
Class: Metabolism > Carbohydrate metabolism

The citrate cycle (TCA cycle, Krebs cycle) is an important aerobic pathway for the final steps of the oxidation of carbohydrates and fatty acids. The cycle starts with acetyl-CoA, the activated form of acetate, derived from glycolysis and pyruvate oxidation for carbohydrates and from beta oxidation of fatty acids. The two-carbon acetyl group in acetyl-CoA is transferred to the four-carbon compound of oxaloacetate to form the six-carbon compound of citrate. In a series of reactions two carbons in citrate are oxidized to CO2 and the reaction pathway supplies NADH for use in the oxidative phosphorylation and other metabolic processes. The pathway also supplies important precursor metabolites including 2-oxoglutarate. At the end of the cycle the remaining four-carbon part is transformed back to oxaloacetate. According to the genome sequence data, many organisms seem to lack genes for the full cycle, but contain genes for specific segments.

Modules complete in this genome
  Citrate cycle, first carbon oxidation, oxaloacetate => 2-oxoglutarate (M00010)
  Citrate cycle, second carbon oxidation, 2-oxoglutarate => oxaloacetate (M00011)
  Gluconeogenesis, oxaloacetate => fructose-6P (M00003)
  Citrate cycle (TCA cycle, Krebs cycle) (M00009)
  Pyruvate oxidation, pyruvate => acetyl-CoA (M00307)
  Methylcitrate cycle (M00982)
